A KEGG organism pathway
Organism: Ferruginibacter albus (Prokaryotes > Bacteria > Bacteroidota > Ferruginibacter)
Projected from a reference pathway through KEGG orthologs, so not all of it need apply to this organism.

Reaction sequence 1 (genes listed for only part of it)
(1) Geranylgeranyl diphosphate => Prephytoene diphosphate. 2 Geranylgeranyl diphosphate <=> Diphosphate + Prephytoene diphosphate (R02065, EC 2.5.1.32). Catalysed by 15-cis-phytoene synthase: K9M53_11665.
(2) Prephytoene diphosphate => 15-cis-Phytoene. Prephytoene diphosphate <=> Diphosphate + 15-cis-Phytoene (R04218, EC 2.5.1.32). Catalysed by 15-cis-phytoene synthase: K9M53_11665.
(3) 15-cis-Phytoene => 15,9'-dicis-Phytofluene. Reaction R09653. No gene is listed for this step.
(4) 15,9'-dicis-Phytofluene => 9,15,9'-tricis-zeta-Carotene. Reaction R09654. No gene is listed for this step.
(5) 9,15,9'-tricis-zeta-Carotene => 9,9'-dicis-zeta-Carotene. Reaction R09655. No gene is listed for this step.
(6) 9,9'-dicis-zeta-Carotene => 7,9,9'-tricis-Neurosporene. Reaction R09656. No gene is listed for this step.
(7) 7,9,9'-tricis-Neurosporene => 7,9,7',9'-tetracis-Lycopene. Reaction R09658. No gene is listed for this step.
(8) 7,9,7',9'-tetracis-Lycopene => Lycopene. Reaction R07512. No gene is listed for this step.
(9) From the product of step 2: 15-cis-Phytoene => all-trans-Phytofluene. 15-cis-Phytoene + Acceptor <=> all-trans-Phytofluene + Reduced acceptor (R09692, EC 1.3.99.28, 1.3.99.29, 1.3.99.31). Catalysed by phytoene desaturase: K9M53_11670.
(10) all-trans-Phytofluene => all-trans-zeta-Carotene. all-trans-Phytofluene + Acceptor <=> all-trans-zeta-Carotene + Reduced acceptor (R04787, EC 1.3.99.28, 1.3.99.29, 1.3.99.31). Catalysed by phytoene desaturase: K9M53_11670.
(11) all-trans-zeta-Carotene => all-trans-Neurosporene. all-trans-zeta-Carotene + Reduced acceptor + Oxygen <=> all-trans-Neurosporene + 2 H2O + Acceptor (R04798, EC 1.3.99.26, 1.3.99.28, 1.3.99.31). Catalysed by phytoene desaturase: K9M53_11670.
(12) all-trans-Neurosporene => Lycopene. all-trans-Neurosporene + Reduced acceptor + Oxygen <=> Lycopene + Acceptor + 2 H2O (R04800, EC 1.3.99.26, 1.3.99.31). Catalysed by phytoene desaturase: K9M53_11670.

Reaction sequence 2 (genes listed for only part of it)
(1) Lycopene => gamma-Carotene. Reaction R05341. No gene is listed for this step.
(2) gamma-Carotene => beta-Carotene. Reaction R03824. No gene is listed for this step.
(3) beta-Carotene => beta-Cryptoxanthin. beta-Carotene + 2 Reduced ferredoxin + H+ + Oxygen <=> beta-Cryptoxanthin + 2 Oxidized ferredoxin + H2O (R07558, EC 1.14.15.24). Catalysed by beta-carotene 3-hydroxylase: K9M53_11650.
(4) beta-Cryptoxanthin => Zeaxanthin. beta-Cryptoxanthin + 2 Reduced ferredoxin + H+ + Oxygen <=> Zeaxanthin + 2 Oxidized ferredoxin + H2O (R07559, EC 1.14.15.24). Catalysed by beta-carotene 3-hydroxylase: K9M53_11650.

Further reactions
  alpha-Carotene => Zeinoxanthin. alpha-Carotene + 2 Reduced ferredoxin + H+ + Oxygen <=> Zeinoxanthin + 2 Oxidized ferredoxin + H2O (R07530, EC 1.14.15.24). Catalysed by beta-carotene 3-hydroxylase: K9M53_11650.
  Canthaxanthin => Phoenicoxanthin. Canthaxanthin + 2 Reduced ferredoxin + H+ + Oxygen <=> Phoenicoxanthin + 2 Oxidized ferredoxin + H2O (R07568, EC 1.14.15.24). Catalysed by beta-carotene 3-hydroxylase: K9M53_11650.
  Phoenicoxanthin => Astaxanthin. Phoenicoxanthin + 2 Reduced ferredoxin + H+ + Oxygen <=> Astaxanthin + 2 Oxidized ferredoxin + H2O (R07572, EC 1.14.15.24). Catalysed by beta-carotene 3-hydroxylase: K9M53_11650.
  Prephytoene diphosphate => 15-cis-Phytoene. Prephytoene diphosphate <=> all-trans-Phytoene + Diphosphate (R07270, EC 2.5.1.32). Catalysed by 15-cis-phytoene synthase: K9M53_11665.
  alpha-Cryptoxanthin => Lutein. alpha-Cryptoxanthin + 2 Reduced ferredoxin + H+ + Oxygen <=> Lutein + 2 Oxidized ferredoxin + H2O (R07851, EC 1.14.15.24). Catalysed by beta-carotene 3-hydroxylase: K9M53_11650.
  Echinenone => 3'-Hydroxyechinenone. Echinenone + 2 Reduced ferredoxin + H+ + Oxygen <=> 3'-Hydroxyechinenone + 2 Oxidized ferredoxin + H2O (R07561, EC 1.14.15.24). Catalysed by beta-carotene 3-hydroxylase: K9M53_11650.
  3'-Hydroxyechinenone => Adonixanthin. 3'-Hydroxyechinenone + 2 Reduced ferredoxin + H+ + Oxygen <=> Adonixanthin + 2 Oxidized ferredoxin + H2O (R07569, EC 1.14.15.24). Catalysed by beta-carotene 3-hydroxylase: K9M53_11650.
  Echinenone => 3-Hydroxyechinenone. Echinenone + 2 Reduced ferredoxin + H+ + Oxygen <=> 3-Hydroxyechinenone + 2 Oxidized ferredoxin + H2O (R07562, EC 1.14.15.24). Catalysed by beta-carotene 3-hydroxylase: K9M53_11650.
  3-Hydroxyechinenone => Adonixanthin. 3-Hydroxyechinenone + 2 Reduced ferredoxin + H+ + Oxygen <=> Adonixanthin + 2 Oxidized ferredoxin + H2O (R07570, EC 1.14.15.24). Catalysed by beta-carotene 3-hydroxylase: K9M53_11650.

The pathway described above: Carotenoid biosynthesis - Ferruginibacter albus
KEGG pathway fei00906
Class: Metabolism > Metabolism of terpenoids and polyketides

Modules complete in this genome
  Lycopene biosynthesis, geranylgeranyl-PP => lycopene (M00097)
